Hopanoid biosynthesis in Kitasatospora cheerisanensis KCTC 2395

Class: Secondary metabolite biosynthesis. Proteins placed by automatic annotation (unreviewed entries).

Other members. Genes: KCH_18050 (A0A066YWR8)
